Organism: Malaciobacter pacificus. Proteins placed by automatic annotation (unreviewed entries).

Sub-pathway: L-leucine from 3-methyl-2-oxobutanoate
Step 1 of 4: 2-isopropylmalate synthase (EC 2.3.3.13). Genes: leuA (APAC_0500, A0A5C2H633)
  3-methyl-2-oxobutanoate + acetyl-CoA + H2O = (2S)-2-isopropylmalate + CoA + H(+) [RHEA:21524]
Step 2 of 4: 3-isopropylmalate dehydratase (EC 4.2.1.33). Genes: leuD (APAC_1092, A0A5C2H7K9), leuC (APAC_0194, A0A5C2H913)
  (2R,3S)-3-isopropylmalate = (2S)-2-isopropylmalate [RHEA:32287]
Step 3 of 4: 3-isopropylmalate dehydrogenase (EC 1.1.1.85). Genes: leuB (APAC_1093, A0A5C2H7A8)
  (2R,3S)-3-isopropylmalate + NAD(+) = 4-methyl-2-oxopentanoate + CO2 + NADH [RHEA:32271]
Step 4 of 4: branched-chain-amino-acid transaminase (EC 2.6.1.42). Genes: ilvE (APAC_0152, A0A5C2HAJ0)
  L-isoleucine + 2-oxoglutarate = (S)-3-methyl-2-oxopentanoate + L-glutamate [RHEA:24801]
  L-valine + 2-oxoglutarate = 3-methyl-2-oxobutanoate + L-glutamate [RHEA:24813]
  L-leucine + 2-oxoglutarate = 4-methyl-2-oxopentanoate + L-glutamate [RHEA:18321]

Pathway: L-leucine biosynthesis (amino-acid biosynthesis) in Malaciobacter pacificus.
